One subsystem of AGORA2 Kurthia senegalensis JC8E, a genome-scale metabolic model of Kurthia senegalensis JC8E, version 2.01: 20 reactions and 7 genes.
Reactions are grouped by the subsystem they have in other AGORA2 strains.

- chorismate => 4-hydroxybenzoate + Pyruvate in the cytoplasm. Chorismate pyruvate lyase (EC 4.1.3.40), no gene assigned.
- 4-hydroxybenzoate + all-trans-Octaprenyl diphosphate => 3-Octaprenyl-4-hydroxybenzoate + Diphosphate in the cytoplasm. Hydroxybenzoate octaprenyltransferase (EC 2.5.1.39), no gene assigned.
- 3-Octaprenyl-4-hydroxybenzoate + proton => 2-Octaprenylphenol + Carbon dioxide in the cytoplasm. Octaprenyl-hydroxybenzoate decarboxylase (EC 4.1.1.-), no gene assigned.
- 2-Octaprenylphenol + proton + Nicotinamide adenine dinucleotide phosphate - reduced + O2 => 2-Octaprenyl-6-hydroxyphenol + Water + Nicotinamide adenine dinucleotide phosphate in the cytoplasm. R04987 (EC 1.14.13.-), encoded by KSHG_RS06010.
- 2-Octaprenyl-6-hydroxyphenol + S-Adenosyl-L-methionine => 2-Octaprenyl-6-methoxyphenol + S-Adenosyl-L-homocysteine + proton in the cytoplasm. 2-octaprenyl-6-hydroxyphenol methylase (EC 2.1.1.222, 2.1.1.64), no gene assigned.
- 2-Octaprenyl-6-methoxyphenol + 2 ATP + 3 Water + Nicotinamide adenine dinucleotide => 2-Octaprenyl-6-methoxy-1,4-benzoquinol + 2 ADP + 3 proton + Nicotinamide adenine dinucleotide - reduced + 2 hydrogenphosphate in the cytoplasm. 2-octaprenyl-6-methoxyphenol hydroxylase (anaerobic) (EC 1.14.13.-), no gene assigned.
- 2-Octaprenyl-6-methoxy-1,4-benzoquinol + S-Adenosyl-L-methionine => 2-Octaprenyl-3-methyl-6-methoxy- 1,4-benzoquinol + S-Adenosyl-L-homocysteine + proton in the cytoplasm. 2-Octaprenyl-6-methoxy-benzoquinol methylase (EC 2.1.1.201), no gene assigned.
- 2-Octaprenyl-3-methyl-6-methoxy- 1,4-benzoquinol + 2 ATP + 3 Water + Nicotinamide adenine dinucleotide => 2-Octaprenyl-3-methyl-5-hydroxy-6-methoxy-1,4-benzoquinol + 2 ADP + 3 proton + Nicotinamide adenine dinucleotide - reduced + 2 hydrogenphosphate in the cytoplasm. 2-Octaprenyl-3-methyl-6-methoxy-1,4-benzoquinol hydroxylase (anaerobic) (EC 1.14.13.-), no gene assigned.
- 2-Octaprenyl-3-methyl-5-hydroxy-6-methoxy-1,4-benzoquinol + S-Adenosyl-L-methionine => S-Adenosyl-L-homocysteine + proton + Ubiquinol-8 in the cytoplasm. 3-Dimethylubiquinonol 3-methyltransferase (EC 2.1.1.64), no gene assigned.
- S-Adenosyl-L-homocysteine + proton + Menaquinone 7 => 2-Demethylmenaquinone 7 + S-Adenosyl-L-methionine in the cytoplasm. S-adenosylmethione:2-demthylmenaquinone methyltransferase (menaquinone 7), reversed (EC 2.1.1.163), no gene assigned.
- 2-Demethylmenaquinone 7 + Carbon dioxide + Nicotinamide adenine dinucleotide - reduced + Diphosphate => 1,4-Dihydroxy-2-naphthoate + all-trans-Heptaprenyl diphosphate + Nicotinamide adenine dinucleotide in the cytoplasm. 1,4-dihydroxy-2-naphthoate polyprenyltransferase (EC 2.5.1.74), no gene assigned.
- 1,4-Dihydroxy-2-naphthoate + proton + all-trans-Octaprenyl diphosphate => 2-Demethylmenaquinol 8 + Carbon dioxide + Diphosphate in the cytoplasm. 1,4-dihydroxy-2-naphthoate octaprenyltransferase (EC 2.5.1.74), no gene assigned.
- 2-Demethylmenaquinol 8 + S-Adenosyl-L-methionine => S-Adenosyl-L-homocysteine + proton + Menaquinol 8 in the cytoplasm. S-adenosylmethione:2-demthylmenaquinole methyltransferase (menaquinone 8) (EC 2.1.1.163), no gene assigned.
- 2-Octaprenylphenol + 2 ATP + 3 Water + Nicotinamide adenine dinucleotide => 2-Octaprenyl-6-hydroxyphenol + 2 ADP + 3 proton + Nicotinamide adenine dinucleotide - reduced + 2 hydrogenphosphate in the cytoplasm. 2-Octaprenylphenol hydroxylase (anaerobic), no gene assigned.
- chorismate <=> Isochorismate in the cytoplasm. isochorismate synthase (EC 5.4.99.6), encoded by KSHG_RS07430 or KSHG_RS15845 or KSHG_RS07430 or KSHG_RS15845.
- 2-Oxoglutarate + proton + Isochorismate => 2-Succinyl-5-enolpyruvyl-6-hydroxy-3-cyclohexene-1-carboxylate + Carbon dioxide in the cytoplasm. 2-succinyl-5-enolpyruvyl-6-hydroxy-3-cyclohexene-1-carboxylic-acid synthase (EC 2.2.1.9), encoded by KSHG_RS07425.
- 2-Succinyl-6-hydroxy-2,4-cyclohexadiene-1-carboxylate => Water + o-Succinylbenzoate in the cytoplasm. O-succinylbenzoate-CoA synthase (EC 4.2.1.-), encoded by KSHG_RS12860.
- ATP + Coenzyme A + o-Succinylbenzoate => AMP + Diphosphate + O-Succinylbenzoyl-CoA in the cytoplasm. o-succinylbenzoate-CoA ligase (EC 6.2.1.26), encoded by KSHG_RS07400.
- proton + O-Succinylbenzoyl-CoA => 1,4-Dihydroxy-2-naphthoyl-CoA + Water in the cytoplasm. 1,4-dihydroxy-2-naphthoyl-CoA synthase, encoded by KSHG_RS07415.
- O-Succinylbenzoyl-CoA => Coenzyme A + 1,4-Dihydroxy-2-naphthoate in the cytoplasm. naphthoate synthase (EC 4.1.3.36), encoded by KSHG_RS07415.

Genes: KSHG_RS07415, KSHG_RS07430, KSHG_RS15845, KSHG_RS06010, KSHG_RS07425, KSHG_RS07400, KSHG_RS12860

Subsystem: Ubiquinone and other terpenoid-quinone biosynthesis